Putative Transporters in Nocardia brevicatena NBRC 12119
Subsystem of EMBL GEMs Nocardia brevicatena NBRC 12119, a genome-scale metabolic model of Nocardia brevicatena NBRC 12119. It holds 4 reactions.
The model file names no subsystems; reactions are grouped by the subsystem or pathway that their identifiers have in BiGG, VMH, KEGG or MetaCyc, so a group may be only a fragment of its pathway.

1. Cyanate transport via proton symport (CYNTt2)
   Cyanate [extracellular space] + H+ [extracellular space] => Cyanate [cytosol] + H+ [cytosol]

2. D-glucarate transport via proton symport, reversible (GLCRt2r)
   D-Glucarate [extracellular space] + H+ [extracellular space] <=> D-Glucarate [cytosol] + H+ [cytosol]

3. 3-hydroxycinnamic acid transport via proton symport, reversible (HCINNMt2r)
   3-hydroxycinnamic acid [extracellular space] + H+ [extracellular space] <=> 3-hydroxycinnamic acid [cytosol] + H+ [cytosol]

4. 3-(3-hydroxyphenyl)propionate transport via proton symport, reversible (HPPPNt2r)
   3-(3-hydroxy-phenyl)propionate [extracellular space] + H+ [extracellular space] <=> 3-(3-hydroxy-phenyl)propionate [cytosol] + H+ [cytosol]